Pathway: Folate biosynthesis - Neobacillus thermocopriae
KEGG pathway ntm00790
Organism: Neobacillus thermocopriae (Prokaryotes > Bacteria > Bacilli > Neobacillus)
The steps and any description are KEGG's general ones. This genome's genes are matched to them by orthology.
Class: Metabolism > Metabolism of cofactors and vitamins

Tetrahydrofolate biosynthesis, GTP => THF (module M00126, complete in this genome)
1. GTP => Formamidopyrimidine nucleoside triphosphate. GTP + H2O <=> Formamidopyrimidine nucleoside triphosphate (R00428, EC 3.5.4.16). Catalysed by GTP cyclohydrolase IA: folE (BTDUT50_10460).
2. Formamidopyrimidine nucleoside triphosphate => 2,5-Diaminopyrimidine nucleoside triphosphate. Formamidopyrimidine nucleoside triphosphate + H2O <=> 2,5-Diaminopyrimidine nucleoside triphosphate + Formate (R05046, EC 3.5.4.16). Catalysed by GTP cyclohydrolase IA: folE.
3. 2,5-Diaminopyrimidine nucleoside triphosphate <=> 2,5-Diamino-6-(5'-triphosphoryl-3',4'-trihydroxy-2'-oxopentyl)-amino-4-oxopyrimidine (R05048, EC 3.5.4.16). Catalysed by GTP cyclohydrolase IA: folE.
4. 2,5-Diamino-6-(5'-triphosphoryl-3',4'-trihydroxy-2'-oxopentyl)-amino-4-oxopyrimidine => 7,8-Dihydroneopterin 3'-triphosphate. 7,8-Dihydroneopterin 3'-triphosphate + H2O <=> 2,5-Diamino-6-(5'-triphosphoryl-3',4'-trihydroxy-2'-oxopentyl)-amino-4-oxopyrimidine (R04639, EC 3.5.4.16). Catalysed by GTP cyclohydrolase IA: folE.
5. 7,8-Dihydroneopterin 3'-triphosphate => Dihydroneopterin phosphate. Reaction R04638. No gene is listed for this step.
6. Dihydroneopterin phosphate => 7,8-Dihydroneopterin. Reaction R04621. No gene is listed for this step.
  Alternative to steps 5-6: 7,8-Dihydroneopterin 3'-triphosphate => 7,8-Dihydroneopterin. 7,8-Dihydroneopterin 3'-triphosphate + 3 H2O <=> 7,8-Dihydroneopterin + 3 Orthophosphate (R04620, EC 3.1.3.1). Catalysed by alkaline phosphatase: BTDUT50_00175.
7. 7,8-Dihydroneopterin => 6-(Hydroxymethyl)-7,8-dihydropterin. 7,8-Dihydroneopterin <=> Glycolaldehyde + 6-(Hydroxymethyl)-7,8-dihydropterin (R03504, EC 4.1.2.25). Catalysed by 7,8-dihydroneopterin aldolase/epimerase/oxygenase: folB (BTDUT50_01330).
8. 6-(Hydroxymethyl)-7,8-dihydropterin => 6-Hydroxymethyl-7,8-dihydropterin diphosphate. ATP + 6-(Hydroxymethyl)-7,8-dihydropterin <=> AMP + 6-Hydroxymethyl-7,8-dihydropterin diphosphate (R03503, EC 2.7.6.3). Catalysed by 2-amino-4-hydroxy-6-hydroxymethyldihydropteridine diphosphokinase: folK (BTDUT50_01325).
9. From the product of step 7: 6-(Hydroxymethyl)-7,8-dihydropterin => Dihydropteroate. 6-(Hydroxymethyl)-7,8-dihydropterin + 4-Aminobenzoate <=> Dihydropteroate + H2O (R03066, EC 2.5.1.15). Catalysed by dihydropteroate synthase: folP (BTDUT50_01335).
10. From the product of step 8: 6-Hydroxymethyl-7,8-dihydropterin diphosphate => Dihydropteroate. 6-Hydroxymethyl-7,8-dihydropterin diphosphate + 4-Aminobenzoate <=> Diphosphate + Dihydropteroate (R03067, EC 2.5.1.15). Catalysed by dihydropteroate synthase: folP.
11. Dihydropteroate => Dihydrofolate. ATP + Dihydropteroate + L-Glutamate <=> ADP + Orthophosphate + Dihydrofolate (R02237, EC 6.3.2.12, 6.3.2.17). Catalysed by dihydrofolate synthase / folylpolyglutamate synthase: BTDUT50_12610.
12. Dihydrofolate <=> Tetrahydrofolate. Tetrahydrofolate + NAD+ <=> Dihydrofolate + NADH + H+ (R00936, EC 1.5.1.3). Catalysed by dihydrofolate reductase: BTDUT50_08770. Alternatively: Tetrahydrofolate + NADP+ <=> Dihydrofolate + NADPH + H+ (R00939, EC 1.5.1.3). Catalysed by dihydrofolate reductase: BTDUT50_08770.

PreQ1 biosynthesis, GTP => 7-Aminomethyl-7-deazaguanine (module M00988, complete in this genome)
1. GTP => Formamidopyrimidine nucleoside triphosphate. Reaction R00428 (folE), as in step 1 of module M00126.
2. Formamidopyrimidine nucleoside triphosphate => 2,5-Diaminopyrimidine nucleoside triphosphate. Reaction R05046 (folE), as in step 2 of module M00126.
3. 2,5-Diaminopyrimidine nucleoside triphosphate => 2,5-Diamino-6-(5'-triphosphoryl-3',4'-trihydroxy-2'-oxopentyl)-amino-4-oxopyrimidine. Reaction R05048 (folE), as in step 3 of module M00126.
4. 2,5-Diamino-6-(5'-triphosphoryl-3',4'-trihydroxy-2'-oxopentyl)-amino-4-oxopyrimidine => 7,8-Dihydroneopterin 3'-triphosphate. Reaction R04639 (folE), as in step 4 of module M00126.
5. 7,8-Dihydroneopterin 3'-triphosphate => 6-Carboxy-5,6,7,8-tetrahydropterin. 7,8-Dihydroneopterin 3'-triphosphate + H2O <=> 6-Carboxy-5,6,7,8-tetrahydropterin + Acetaldehyde + Triphosphate (R09959, EC 4.1.2.50). Catalysed by 6-pyruvoyltetrahydropterin/6-carboxytetrahydropterin synthase: queD (BTDUT50_06195).
6. 6-Carboxy-5,6,7,8-tetrahydropterin => 7-Carboxy-7-carbaguanine. 6-Carboxy-5,6,7,8-tetrahydropterin <=> 7-Carboxy-7-carbaguanine + Ammonia (R10002, EC 4.3.99.3). Catalysed by 7-carboxy-7-deazaguanine synthase: queE (BTDUT50_06200).
7. 7-Carboxy-7-carbaguanine => 7-Cyano-7-carbaguanine. 2 ATP + Ammonia + 7-Carboxy-7-carbaguanine <=> 2 AMP + 2 Diphosphate + 7-Cyano-7-carbaguanine (R09978, EC 6.3.4.20). Catalysed by 7-cyano-7-deazaguanine synthase: queC (BTDUT50_06190).
8. 7-Cyano-7-carbaguanine => 7-Aminomethyl-7-carbaguanine. 7-Aminomethyl-7-carbaguanine + 2 NADP+ <=> 7-Cyano-7-carbaguanine + 2 NADPH + 2 H+ (R07605, EC 1.7.1.13). Catalysed by 7-cyano-7-deazaguanine reductase: BTDUT50_06205.

Molybdenum cofactor biosynthesis, GTP => molybdenum cofactor (module M00880, complete in this genome)
1. GTP => (8S)-3',8-Cyclo-7,8-dihydroguanosine 5'-triphosphate. GTP + S-Adenosyl-L-methionine + Reduced acceptor <=> (8S)-3',8-Cyclo-7,8-dihydroguanosine 5'-triphosphate + 5'-Deoxyadenosine + L-Methionine + Acceptor (R09394, EC 4.1.99.22). Catalysed by GTP 3',8-cyclase: moaA (BTDUT50_10995).
2. (8S)-3',8-Cyclo-7,8-dihydroguanosine 5'-triphosphate => Precursor Z. (8S)-3',8-Cyclo-7,8-dihydroguanosine 5'-triphosphate + H2O <=> Precursor Z + Diphosphate (R11372, EC 4.6.1.17). Catalysed by cyclic pyranopterin monophosphate synthase: moaC (BTDUT50_10960).
3. Precursor Z => Molybdopterin. Precursor Z + 2 Thiocarboxy-[sulfur-carrier protein] <=> Molybdopterin + 2 Sulfur-carrier protein (R09395, EC 2.8.1.12). Catalysed by molybdopterin synthase catalytic subunit: BTDUT50_10970.
4. Molybdopterin => Adenylated molybdopterin. ATP + Molybdopterin <=> Diphosphate + Adenylated molybdopterin (R09726, EC 2.7.7.75). Catalysed by molybdopterin adenylyltransferase: BTDUT50_10990.
5. Adenylated molybdopterin => Molybdoenzyme molybdenum cofactor. Adenylated molybdopterin + Molybdate <=> Molybdoenzyme molybdenum cofactor + AMP + H2O (R09735, EC 2.10.1.1). Catalysed by molybdopterin molybdotransferase: BTDUT50_10980.

Further reactions
  GTP => 2,5-Diamino-6-(5-phospho-D-ribosylamino)pyrimidin-4(3H)-one. GTP + 4 H2O <=> Formate + 2,5-Diamino-6-(5-phospho-D-ribosylamino)pyrimidin-4(3H)-one + 2 Orthophosphate (R00425, EC 3.5.4.25). Catalysed by 3,4-dihydroxy 2-butanone 4-phosphate synthase / GTP cyclohydrolase II: BTDUT50_10785.
  7,8-Dihydroneopterin 3'-triphosphate => 6-Pyruvoyltetrahydropterin. 7,8-Dihydroneopterin 3'-triphosphate <=> 6-Pyruvoyltetrahydropterin + Triphosphate (R04286, EC 4.2.3.12). Catalysed by 6-pyruvoyltetrahydropterin/6-carboxytetrahydropterin synthase: queD.
  7,8-Dihydroneopterin => 7,8-Dihydroxanthopterin. 7,8-Dihydroneopterin + Oxygen <=> 7,8-Dihydroxanthopterin + Formate + Glycolaldehyde (R11037, EC 1.13.11.81). Catalysed by 7,8-dihydroneopterin aldolase/epimerase/oxygenase: folB.
  7,8-Dihydroneopterin <=> 7,8-Dihydromonapterin (R11073, EC 5.1.99.8). Catalysed by 7,8-dihydroneopterin aldolase/epimerase/oxygenase: folB.
  Dihydrofolate <=> Folate. Dihydrofolate + NAD+ <=> Folate + NADH + H+ (R02235, EC 1.5.1.3). Catalysed by dihydrofolate reductase: BTDUT50_08770.
  Folate => Tetrahydrofolate. Tetrahydrofolate + 2 NAD+ <=> Folate + 2 NADH + 2 H+ (R00937, EC 1.5.1.3). Catalysed by dihydrofolate reductase: BTDUT50_08770.
  Tetrahydrofolate <=> THF-L-glutamate. ATP + Tetrahydrofolate + L-Glutamate <=> ADP + Orthophosphate + THF-L-glutamate (R00942, EC 6.3.2.17). Catalysed by dihydrofolate synthase / folylpolyglutamate synthase: BTDUT50_12610.
  Folate => Tetrahydrofolate. Tetrahydrofolate + 2 NADP+ <=> Folate + 2 NADPH + 2 H+ (R00940, EC 1.5.1.3). Catalysed by dihydrofolate reductase: BTDUT50_08770.
  Dihydrofolate <=> Folate. Dihydrofolate + NADP+ <=> Folate + NADPH + H+ (R02236, EC 1.5.1.3). Catalysed by dihydrofolate reductase: BTDUT50_08770.
  7,8-Dihydrobiopterin => Tetrahydrobiopterin. Tetrahydrobiopterin + NADP+ <=> 7,8-Dihydrobiopterin + NADPH + H+ (R11765, EC 1.5.1.3). Catalysed by dihydrofolate reductase: BTDUT50_08770.
  Molybdoenzyme molybdenum cofactor => Guanylyl molybdenum cofactor. Molybdoenzyme molybdenum cofactor + GTP <=> Guanylyl molybdenum cofactor + Diphosphate (R11581, EC 2.7.7.77). Catalysed by molybdenum cofactor guanylyltransferase: BTDUT50_10985.
  4-Amino-4-deoxychorismate => 4-Aminobenzoate. 4-Amino-4-deoxychorismate <=> 4-Aminobenzoate + Pyruvate (R05553, EC 4.1.3.38). Catalysed by 4-amino-4-deoxychorismate lyase: BTDUT50_01340.
  Chorismate => 4-Amino-4-deoxychorismate. Chorismate + 2 L-Glutamine + H2O <=> 4-Amino-4-deoxychorismate + 2 L-Glutamate + Ammonia (R12939, EC 2.6.1.123). Catalysed by 4-amino-4-deoxychorismate synthase (2-amino-4-deoxychorismate-forming) component II: BTDUT50_01345; 4-amino-4-deoxychorismate synthase (2-amino-4-deoxychorismate-forming) component I: trpE (BTDUT50_01350).
  THF-polyglutamate <=> THF-polyglutamate. ATP + THF-polyglutamate(n) + L-Glutamate <=> ADP + Orthophosphate + THF-polyglutamate(n+1) (R04241, EC 6.3.2.17). Catalysed by dihydrofolate synthase / folylpolyglutamate synthase: BTDUT50_12610.

Compounds on the reference map, across all species
GTP; Tetrahydrofolate; 5-Phospho-alpha-D-ribose 1-diphosphate; 4-Hydroxybenzoate; Chorismate; Glycolaldehyde; Dihydrobiopterin; Tetrahydrobiopterin; Dihydrofolate; Folate; 4-Aminobenzoate; Sepiapterin; Dihydropteroate; 5,6,7,8-Tetrahydromethanopterin; 6-(Hydroxymethyl)-7,8-dihydropterin; 2,5-Diamino-6-(5-phospho-D-ribosylamino)pyrimidin-4(3H)-one; Pyrimidodiazepine; 7,8-Dihydrobiopterin; THF-polyglutamate; 6-Pyruvoyltetrahydropterin; 6-Lactoyl-5,6,7,8-tetrahydropterin; 6-Hydroxymethyl-7,8-dihydropterin diphosphate; 7,8-Dihydroneopterin; 7,8-Dihydroneopterin 3'-triphosphate; Formamidopyrimidine nucleoside triphosphate; 2,5-Diaminopyrimidine nucleoside triphosphate; Molybdopterin; Dihydroneopterin phosphate; Neopterin; 7,8-Dihydromethanopterin; 2,5-Diamino-6-(5'-triphosphoryl-3',4'-trihydroxy-2'-oxopentyl)-amino-4-oxopyrimidine; Biopterin; THF-L-glutamate; 4-Amino-4-deoxychorismate; 4a-Hydroxytetrahydrobiopterin; 7-Cyano-7-carbaguanine; 7-Aminomethyl-7-carbaguanine; Molybdoenzyme molybdenum cofactor; Precursor Z; Tetrahydrosarcinapterin; Adenylated molybdopterin; Guanylyl molybdenum cofactor; 6-Carboxy-5,6,7,8-tetrahydropterin; 7-Carboxy-7-carbaguanine; L-threo-Tetrahydrobiopterin; 4-(beta-D-Ribofuranosyl)aniline 5'-phosphate; N-[(7,8-Dihydropterin-6-yl)methyl]-4-(beta-D-ribofuranosyl)aniline 5'-phosphate; 7,8-Dihydroneopterin 2'-phosphate; 7,8-Dihydroneopterin 2',3'-cyclic phosphate; 5,6,7,8-Tetrahydromonapterin; 7,8-Dihydromonapterin; 7,8-Dihydroxanthopterin; 7,8-Dihydromonapterin 3'-triphosphate; 4-(beta-D-Ribofuranosyl)phenol 5'-phosphate; (8S)-3',8-Cyclo-7,8-dihydroguanosine 5'-triphosphate; Cytidylyl molybdenum cofactor; Thio-molybdenum cofactor; 6-(1'-Hydroxy-2'-oxopropyl)-tetrahydropterin

Modules complete in this genome
  Tetrahydrofolate biosynthesis, GTP => THF (M00126)
  Molybdenum cofactor biosynthesis, GTP => molybdenum cofactor (M00880)
  PreQ1 biosynthesis, GTP => 7-Aminomethyl-7-deazaguanine (M00988)

Related pathways
  Purine metabolism; Benzoate degradation; Phenylalanine, tyrosine and tryptophan biosynthesis; One carbon pool by folate; Methane metabolism
